Organism: Rossellomorea aquimaris. Proteins placed by automatic annotation (unreviewed entries).

Sub-pathway: D-glyceraldehyde 3-phosphate and glycerone phosphate from D-glucose
Step 2 of 4: glucose-6-phosphate isomerase (EC 5.3.1.9). Genes: pgi (BHE18_18530, A0A1J6W7T5)
  alpha-D-glucose 6-phosphate = beta-D-fructose 6-phosphate [RHEA:11816]
Step 3 of 4: 6-phosphofructokinase (EC 2.7.1.11). Genes: pfkA (BHE18_20180, A0A1J6WYJ7)
  beta-D-fructose 6-phosphate + ATP = beta-D-fructose 1,6-bisphosphate + ADP + H(+) [RHEA:16109]
Step 4 of 4: fructose-bisphosphate aldolase (EC 4.1.2.13). Genes: fda (BHE18_02885, A0A1J6W7Z0)
  beta-D-fructose 1,6-bisphosphate = D-glyceraldehyde 3-phosphate + dihydroxyacetone phosphate [RHEA:14729]

Sub-pathway: D-glyceraldehyde 3-phosphate from glycerone phosphate
Step 1 of 1: triose-phosphate isomerase (EC 5.3.1.1). Genes: tpiA (BHE18_01200, A0A1J6WCF1)
  D-glyceraldehyde 3-phosphate = dihydroxyacetone phosphate [RHEA:18585]

Sub-pathway: pyruvate from D-glyceraldehyde 3-phosphate
Step 2 of 5: phosphoglycerate kinase (EC 2.7.2.3). Genes: pgk (BHE18_01205, A0A1J6WUM4)
  (2R)-3-phosphoglycerate + ATP = (2R)-3-phospho-glyceroyl phosphate + ADP [RHEA:14801]
Step 3 of 5: phosphoglycerate mutase (2,3-diphosphoglycerate-dependent) (EC 5.4.2.11); phosphoglycerate mutase (2,3-diphosphoglycerate-independent) (EC 5.4.2.12). Genes: gpmA (BHE18_16550, A0A1J6WJV5), gpmI (BHE18_01195, A0A1J6WNP9)
  (2R)-2-phosphoglycerate = (2R)-3-phosphoglycerate [RHEA:15901]
Step 4 of 5: phosphopyruvate hydratase (EC 4.2.1.11). Genes: eno (BHE18_01190, A0A1J6VUU7)
  (2R)-2-phosphoglycerate = phosphoenolpyruvate + H2O [RHEA:10164]
Step 5 of 5: pyruvate kinase (EC 2.7.1.40). Genes: BHE18_20175 (A0A1J6VZR3)
  pyruvate + ATP = phosphoenolpyruvate + ADP + H(+) [RHEA:18157]

Pathway: glycolysis (carbohydrate degradation) in Rossellomorea aquimaris.
